# Polyketide sugar unit biosynthesis - Nitrosomonas eutropha
KEGG pathway net00523
Organism: Nitrosomonas eutropha (Prokaryotes > Bacteria > Betaproteobacteria > Nitrosomonas)
Genes are placed on KEGG's reference pathway by orthology. The organism may not use every step.
Class: Metabolism > Metabolism of terpenoids and polyketides

dTDP-L-Rha biosynthesis, Glc-1P => dTDP-L-Rha (module M00793, complete in this genome)
Step 1: D-Glucose 1-phosphate => dTDP-glucose. dTTP + D-Glucose 1-phosphate <=> Diphosphate + dTDP-glucose (R02328, EC 2.7.7.24). Catalysed by glucose-1-phosphate thymidylyltransferase: Neut_1880.
Step 2: dTDP-glucose => dTDP-4-oxo-6-deoxy-D-glucose. dTDP-glucose <=> dTDP-4-oxo-6-deoxy-D-glucose + H2O (R06513, EC 4.2.1.46). Catalysed by dTDP-glucose 4,6-dehydratase: Neut_2400.
Step 3: dTDP-4-oxo-6-deoxy-D-glucose <=> dTDP-4-dehydro-beta-L-rhamnose (R06514, EC 5.1.3.13). Catalysed by dTDP-4-dehydrorhamnose 3,5-epimerase: Neut_2244.
Step 4: dTDP-4-dehydro-beta-L-rhamnose => dTDP-L-rhamnose. dTDP-L-rhamnose + NADP+ <=> dTDP-4-dehydro-beta-L-rhamnose + NADPH + H+ (R02777, EC 1.1.1.133). Catalysed by dTDP-4-dehydrorhamnose reductase: Neut_2401.

Compounds on the reference map, across all species
D-Glucose 1-phosphate; dTDP-4-dehydro-beta-L-rhamnose; dTDP-glucose; dTDP-6-deoxy-beta-L-talose; dTDP-L-rhamnose; dTDP-4-amino-4,6-dideoxy-D-glucose; dTDP-D-glucuronate; dTDP-3,4-dioxo-2,6-dideoxy-D-glucose; dTDP-D-fucose; dTDP-4-dimethylamino-4,6-dideoxy-5-C-methyl-D-allose; dTDP-4-oxo-5-C-methyl-L-rhamnose; dTDP-4-amino-4,6-dideoxy-5-C-methyl-D-allose; dTDP-4-oxo-6-deoxy-D-glucose; dTDP-3-oxo-6-deoxy-D-glucose; dTDP-3-oxo-4,6-dideoxy-D-glucose; dTDP-3-amino-3,4,6-trideoxy-D-glucose; dTDP-D-desosamine; dTDP-6-deoxy-D-allose; dTDP-3-methyl-4-oxo-2,6-dideoxy-L-allose; dTDP-L-mycarose; Maltol; dTDP-L-megosamine; dTDP-L-olivose; dTDP-L-oleandrose; dTDP-4-oxo-2,6-dideoxy-D-glucose; dTDP-3-amino-3,6-dideoxy-D-glucose; dTDP-4-oxo-6-deoxy-D-allose; dTDP-4-oxo-2,6-dideoxy-L-mannose; dTDP-4-oxo-2,6-dideoxy-D-allose; dTDP-D-mycaminose; dTDP-3-amino-2,3,6-trideoxy-4-keto-D-glucose; dTDP-5-dimethyl-L-lyxose; dTDP-3-oxo-2,6-dideoxy-D-glucose; dTDP-2,6-dideoxy-D-kanosamine; dTDP-D-angolosamine; dTDP-4-oxo-2,3,6-trideoxy-D-glucose; dTDP-4-amino-2,3,4,6-tetradeoxy-D-glucose; dTDP-D-forosamine; dTDP-3-methyl-4-oxo-2,6-dideoxy-D-glucose; dTDP-3-amino-3,6-dideoxy-alpha-D-galactopyranose; dTDP-3-dimethylamino-3,6-dideoxy-alpha-D-galactopyranose; dTDP-3-dehydro-6-deoxy-alpha-D-galactopyranose; dTDP-3-acetamido-3,6-dideoxy-alpha-D-galactopyranose; dTDP-alpha-D-fucofuranose; dTDP-3-O-methyl-4-oxo-2,6-dideoxy-L-mannose; dTDP-3-N,N-dimethylamino-2,3,6-trideoxy-4-keto-D-glucose; dTDP-3-N,N-dimethylamino-4-oxo-2,3,6-trideoxy-L-allose; dTDP-4-hydroxyamino-4,6-dideoxy-alpha-D-glucose; dTDP-4-deoxy-4-thio-alpha-D-digitoxose; dTDP-3-O-methyl-beta-L-rhamnose; dTDP-4-oxo-alpha-D-xylose; dTDP-4-oxo-2-deoxy-alpha-D-pentos-2-ene; dTDP-4-oxo-2-deoxy-beta-L-xylose; dTDP-4-amino-2,4-dideoxy-beta-L-xylose; dTDP-4-methylamino-2,4-dideoxy-beta-L-xylose; dTDP-4-ethylamino-3-O-methyl-2,4-dideoxy-L-threo-pentopyranose; dTDP-3-methyl-4-oxo-alpha-D-ribopyranose; dTDP-madurosamine

Modules complete in this genome
  dTDP-L-Rha biosynthesis, Glc-1P => dTDP-L-Rha (M00793)

Related pathways
  Novobiocin biosynthesis; Amino sugar and nucleotide sugar metabolism; Streptomycin biosynthesis
